EMBL GEMs Buchnera aphidicola Diuraphis noxia: Inorganic Ion Transport and Metabolism
Organism: Buchnera aphidicola Diuraphis noxia
22 reactions and 1 gene.
The model file names no subsystems; reactions are grouped by the subsystem or pathway that their identifiers have in BiGG, VMH, KEGG or MetaCyc, so a group may be only a fragment of its pathway.

1. Calcium / sodium antiporter (1:1)
   Calcium [cytosol] + Sodium [periplasm] <=> Sodium [cytosol] + Calcium [periplasm]

2. Chloride transport out via proton antiport (2:1) (periplasm)
   H+ [cytosol] + 2 Chloride [periplasm] => 2 Chloride [cytosol] + H+ [periplasm]

3. Cobalt II transport via ABC system periplasm I
   ATP [cytosol] + H2O [cytosol] + Co2+ [periplasm] => ADP [cytosol] + Co2+ [cytosol] + H+ [cytosol] + Phosphate [cytosol]

4. Cuprous Oxidase (Cu+1), EC 1.16.3
   4 Cu+ + 4 H+ + O2 => 4 Cu2+ + 2 H2O  (periplasm)

5. Copper transport in via permease (no H+)
   Cu2+ [periplasm] => Cu2+ [cytosol]

6. Cyanide sulfurtransferase (periplasmic), EC 2.8.1.1
   Hydrogen cyanide + Thiosulfate => H+ + Sulfite + Thiocyanate  (periplasm)

7. 23dhbsz3  Fe III import
   H+ [periplasm] + 2-3-dihydroxybenzoylserine trimer-Fe-III [extracellular space] => H+ [cytosol] + 2-3-dihydroxybenzoylserine trimer-Fe-III [periplasm]

8. 23dhbsz3 Fe III transport via ABC system periplasm
   ATP [cytosol] + H2O [cytosol] + 2-3-dihydroxybenzoylserine trimer-Fe-III [periplasm] => ADP [cytosol] + H+ [cytosol] + Phosphate [cytosol] + 2-3-dihydroxybenzoylserine trimer-Fe-III [cytosol]

9. Fe3dhbzs3 Fe III reduction and offloading
   Reduced riboflavin + 2 2-3-dihydroxybenzoylserine trimer-Fe-III => 2 Fe2+ + 2 H+ + Riboflavin + 2 2-3-dihydroxybenzoylserine trimer  (cytosol)

10. 23DHBS polymer hydrolase
   H2O + 2-3-dihydroxybenzoylserine trimer => 2,3-dihydroxybenzoylserine + 2-3-dihydroxybenzoylserine dimer  (cytosol)

11. 23DHBS polymer hydrolase
   H2O + 2-3-dihydroxybenzoylserine dimer => 2 2,3-dihydroxybenzoylserine  (cytosol)

12. FMNH2-dependent monooxygenase (ethanesulfonate)
   Ethanesulfonate + Reduced FMN + O2 => Acetaldehyde + FMN + H+ + H2O + Sulfite  (cytosol)

13. Iron (III) transport via ABC system (periplasm to cytoplasm), EC 3.6.3.30
   ATP [cytosol] + H2O [cytosol] + Fe3+ [periplasm] => ADP [cytosol] + Fe3+ [cytosol] + H+ [cytosol] + Phosphate [cytosol]

14. Enterochelin transport (secretion periplasm)
   Enterochelin [periplasm] + H+ [periplasm] => H+ [cytosol] + Enterochelin [extracellular space]

15. Manganese transport in via permease (no H+)
   Mn2+ [periplasm] => Mn2+ [cytosol]

16. Ammonia reversible transport (periplasm)
   Ammonium [periplasm] <=> Ammonium [cytosol]
   Genes: none (spontaneous)

17. Nickle (Ni+2) transport out via proton antiport (periplasm)
   Nickel [cytosol] + H+ [periplasm] => H+ [cytosol] + Nickel [periplasm]

18. Nitrate transport in via nitrite antiport (periplasm)
   Nitrite [cytosol] + Nitrate [periplasm] => Nitrate [cytosol] + Nitrite [periplasm]

19. O2 transport via diffusion (periplasm)
   O2 [periplasm] <=> O2 [cytosol]
   Genes: none (spontaneous)

20. Phosphate reversible transport via symport (periplasm)
   H+ [periplasm] + Phosphate [periplasm] <=> H+ [cytosol] + Phosphate [cytosol]
   Genes: WP_075433581.1

21. Sulfate transport in via proton symport (periplasm to cytoplasm)
   H+ [periplasm] + Sulfate [periplasm] => H+ [cytosol] + Sulfate [cytosol]

22. Zinc transport in via permease (no H+)
   Zinc [periplasm] => Zinc [cytosol]